Pathway: Base excision repair - Candidatus Kinetoplastidibacterium desouzai
KEGG pathway kde03410
Organism: Candidatus Kinetoplastidibacterium desouzai (Prokaryotes > Bacteria > Betaproteobacteria > Kinetoplastidibacterium)
The steps and any description are KEGG's general ones. This genome's genes are matched to them by orthology.
Class: Genetic Information Processing > Replication and repair

Genes:
  CDSE_0763: endonuclease III [K10773; EC 3.2.2.-, 4.2.99.18]
  CDSE_0110: uracil-DNA glycosylase [K03648; EC 3.2.2.27]
  CDSE_0309: formamidopyrimidine-DNA glycosylase [K10563; EC 3.2.2.23, 4.2.99.18]
  CDSE_0394: DNA-3-methyladenine glycosylase II [K01247; EC 3.2.2.21]
  CDSE_0773: DNA polymerase bacteriophage-type [K21929; EC 3.2.2.27]
  CDSE_0528: exodeoxyribonuclease III [K01142; EC 3.1.11.2]
  CDSE_0108: exodeoxyribonuclease III [K01142; EC 3.1.11.2]
  CDSE_0674: DNA polymerase I [K02335; EC 2.7.7.7]
  CDSE_0553: single-stranded-DNA-specific exonuclease [K07462; EC 3.1.-.-]
  CDSE_0768: DNA ligase (NAD+) [K01972; EC 6.5.1.2]
